Valine, leucine and isoleucine biosynthesis in Cupriavidus pinatubonensis (strain JMP134 / LMG 1197)
Subsystem of Path2Models BMID000000141901, a genome-scale metabolic model of Cupriavidus pinatubonensis (strain JMP134 / LMG 1197). It holds 24 reactions and 48 genes.
The model assigns no subsystems; reactions are grouped by the KEGG pathway of their KEGG reaction, so a group may be only a fragment of its pathway. Arrows are two-way because the pipeline did not curate directions.

- H2O + citraconate(2-) ⇌ D-erythro-3-methylmalate(2-) in the intracellular. R03898 (EC 4.2.1.35), encoded by Reut_A2312 or Reut_A2314 or Reut_B4842 or Reut_B4843 or Reut_B5386 or Reut_B5387.
- NADH(2-) + CO(2) + 2-oxobutanoate ⇌ D-erythro-3-methylmalate(2-) + NAD(+) in the intracellular. (2R,3S)-3-methylmalate:NAD+ oxidoreductase (EC 1.1.1.85, 1.1.1.n5), encoded by Reut_A2311.
- H(+) + NADH(2-) + NH4(+) + 4-methyl-2-oxopentanoate ⇌ L-leucine zwitterion + H2O + NAD(+) in the intracellular. L-leucine:NAD+ oxidoreductase (deaminating) (EC 1.4.1.9), encoded by Reut_B5816 or Reut_C6219 or Reut_B4282 or MetaCyc_GIW3_5902_MONOMER.
- 4-methyl-2-oxopentanoate + L-glutamate ⇌ L-leucine zwitterion + 2-oxoglutarate in the intracellular. L-Leucine:2-oxoglutarate aminotransferase (EC 2.6.1.42, 2.6.1.6, 2.6.1.67), encoded by Reut_B4282 or Reut_B5816 or Reut_C6219 or MetaCyc_GIW3_4358_MONOMER.
- 3-methyl-2-oxobutanoate + L-glutamate ⇌ L-valine zwitterion + 2-oxoglutarate in the intracellular. L-Valine:2-oxoglutarate aminotransferase (EC 2.6.1.42, 2.6.1.6), encoded by Reut_B4282 or Reut_A1994 or Reut_B5816 or Reut_C6219 or MetaCyc_GIW3_4358_MONOMER.
- 2-oxoglutarate + L-isoleucine zwitterion ⇌ (S)-3-methyl-2-oxovalerate + L-glutamate in the intracellular. L-Isoleucine:2-oxoglutarate aminotransferase (EC 2.6.1.42, 2.6.1.67), encoded by Reut_B4282 or Reut_B5816 or Reut_C6219 or MetaCyc_GIW3_4358_MONOMER.
- H2O + (S)-3-methyl-2-oxovalerate ⇌ (2R,3R)-2,3-dihydroxy-3-methylpentanoate in the intracellular. (R)-2,3-Dihydroxy-3-methylpentanoate hydro-lyase (EC 4.2.1.9), encoded by Reut_A0639 or Reut_A2432 or Reut_B3950 or Reut_C5894 or MetaCyc_GIW3_4024_MONOMER or MetaCyc_GIW3_643_MONOMER or MetaCyc_GIW3_2472_MONOMER or MetaCyc_GIW3_5980_MONOMER.
- H(+) + (R)-3-hydroxy-3-methyl-2-oxopentanoate + NADPH ⇌ (2R,3R)-2,3-dihydroxy-3-methylpentanoate + NADP(+) in the intracellular. (R)-2,3-Dihydroxy-3-methylpentanoate:NADP+ oxidoreductase (isomerizing) (EC 1.1.1.86), encoded by Reut_A0949.
- H(+) + 3-hydroxy-3-methyl-2-oxobutanoate + NADPH ⇌ NADP(+) + 2,3-dihydroxy-3-methylbutanoate in the intracellular. (R)-2,3-Dihydroxy-3-methylbutanoate:NADP+ oxidoreductase (isomerizing) (EC 1.1.1.86), encoded by Reut_A0949.
- 2,3-dihydroxy-3-methylbutanoate ⇌ H2O + 3-methyl-2-oxobutanoate in the intracellular. 2,3-Dihydroxy-3-methylbutanoate hydro-lyase (EC 4.2.1.9), encoded by Reut_A0639 or Reut_A2432 or Reut_B3950 or Reut_C5894 or MetaCyc_GIW3_4024_MONOMER or MetaCyc_GIW3_643_MONOMER or MetaCyc_GIW3_2472_MONOMER or MetaCyc_GIW3_5980_MONOMER.
- H2O + acetyl-CoA(4-) + 3-methyl-2-oxobutanoate ⇌ H(+) + CoA + (2S)-2-isopropylmalate(2-) in the intracellular. acetyl-CoA:3-methyl-2-oxobutanoate C-acetyltransferase (thioester-hydrolysing, carboxymethyl-forming) (EC 2.3.3.13, 4.1.3.12), encoded by Reut_A0953 or Reut_A1687 or MetaCyc_GIW3_960_MONOMER or MetaCyc_GIW3_1704_MONOMER.
- (2S)-2-isopropylmalate(2-) ⇌ 2-isopropylmaleate(2-) + H2O in the intracellular. 2-Isopropylmalate hydro-lyase (EC 4.2.1.33), encoded by Reut_A2312 or Reut_A2314 or Reut_B4842 or Reut_B4843 or Reut_B5386 or Reut_B5387 or MetaCyc_GIW3_4918_MONOMER or MetaCyc_GIW3_4919_MONOMER or MetaCyc_GIW3_5463_MONOMER or MetaCyc_GIW3_5464_MONOMER or MetaCyc_GIW3_2351_MONOMER or MetaCyc_GIW3_2353_MONOMER.
- (2R,3S)-3-isopropylmalate(2-) ⇌ 2-isopropylmaleate(2-) + H2O in the intracellular. 3-Isopropylmalate hydro-lyase (EC 4.2.1.33), encoded by Reut_A2312 or Reut_A2314 or Reut_B4842 or Reut_B4843 or Reut_B5386 or Reut_B5387 or MetaCyc_GIW3_4918_MONOMER or MetaCyc_GIW3_4919_MONOMER or MetaCyc_GIW3_5463_MONOMER or MetaCyc_GIW3_5464_MONOMER or MetaCyc_GIW3_2351_MONOMER or MetaCyc_GIW3_2353_MONOMER.
- 3-methyl-2-oxobutanoate + L-alanine zwitterion ⇌ L-valine zwitterion + pyruvate in the intracellular. L-Valine:pyruvate aminotransferase (EC 2.6.1.66), encoded by Reut_A1994 or Reut_B4282 or Reut_B5816 or Reut_C6219.
- H(+) + 2-oxobutanoate + pyruvate ⇌ (S)-2-hydroxy-2-ethyl-3-oxobutanoate + CO(2) in the intracellular. pyruvate:2-oxobutanoate acetaldehydetransferase (decarboxylating) (EC 2.2.1.6, 4.1.3.18), encoded by Reut_A0947 or Reut_A0948 or Reut_A1497 or Reut_B3510 or Reut_B4490 or MetaCyc_GIW3_4566_MONOMER or MetaCyc_GIW3_954_MONOMER or MetaCyc_GIW3_955_MONOMER or MetaCyc_GIW3_1514_MONOMER.
- (S)-2-hydroxy-2-ethyl-3-oxobutanoate ⇌ (R)-3-hydroxy-3-methyl-2-oxopentanoate in the intracellular. (S)-2-Aceto-2-hydroxybutanoate:NADP+ oxidoreductase (isomerizing) (EC 1.1.1.86, 5.4.99.3), encoded by Reut_A0949.
- H(+) + 2 pyruvate ⇌ CO(2) + 2-acetyllactate in the intracellular. pyruvate:pyruvate acetaldehydetransferase (decarboxylating) (EC 2.2.1.6, 4.1.3.18), encoded by Reut_A0947 or Reut_A0948 or Reut_A1497 or Reut_B3510 or Reut_B4490 or MetaCyc_GIW3_4566_MONOMER or MetaCyc_GIW3_954_MONOMER or MetaCyc_GIW3_955_MONOMER or MetaCyc_GIW3_1514_MONOMER.
- 3-hydroxy-3-methyl-2-oxobutanoate ⇌ 2-acetyllactate in the intracellular. 2-Acetolactate methylmutase (EC 1.1.1.86, 5.4.99.3), encoded by Reut_A0949.
- H(+) + (2S)-2-isopropyl-3-oxosuccinate(2-) ⇌ CO(2) + 4-methyl-2-oxopentanoate in the intracellular. R01652 (EC 1.1.1.85), encoded by Reut_A2311.
- H(+) + NADH(2-) + NH4(+) + 3-methyl-2-oxobutanoate ⇌ L-valine zwitterion + H2O + NAD(+) in the intracellular. L-Valine:NAD+ oxidoreductase(deaminating) (EC 1.4.1.23, 1.4.1.9), encoded by Reut_B5816 or Reut_C6219 or Reut_A1994 or Reut_B4282.
- H(+) + NADH(2-) + (2S)-2-isopropyl-3-oxosuccinate(2-) ⇌ NAD(+) + (2R,3S)-3-isopropylmalate(2-) in the intracellular. 3-Isopropylmalate:NAD+ oxidoreductase (EC 1.1.1.85), encoded by Reut_A2311 or MetaCyc_GIW3_2350_MONOMER.
- H2O + L-isoleucine zwitterion + NAD(+) ⇌ H(+) + NADH(2-) + NH4(+) + (S)-3-methyl-2-oxovalerate in the intracellular. L-Isoleucine:NAD+ oxidoreductase(deaminating) (EC 1.4.1.9), encoded by Reut_B5816 or Reut_C6219 or Reut_B4282.
- NH4(+) + 2-oxobutanoate ⇌ L-threonine zwitterion in the intracellular. L-threonine ammonia-lyase (2-oxobutanoate-forming) (EC 4.3.1.19), encoded by Reut_A0413 or Reut_B4347 or Reut_B4909 or MetaCyc_GIW3_4423_MONOMER or MetaCyc_GIW3_4985_MONOMER or MetaCyc_GIW3_415_MONOMER.
- H2O + citraconate(2-) ⇌ D-citramalate(2-) in the intracellular. (R)-2-Methylmalate hydro-lyase (EC 4.2.1.35), encoded by Reut_A2312 or Reut_A2314 or Reut_B4842 or Reut_B4843 or Reut_B5386 or Reut_B5387.